Organism: Methylobacterium oryzihabitans. Proteins placed by automatic annotation (unreviewed entries).

Sub-pathway: phenylpyruvate from prephenate
Step 1 of 1: prephenate dehydratase (EC 4.2.1.51). Genes: EOE48_09880 (A0A3S2VVN8)
  prephenate + H(+) = 3-phenylpyruvate + CO2 + H2O [RHEA:21648]

Pathway: L-phenylalanine biosynthesis (amino-acid biosynthesis) in Methylobacterium oryzihabitans.
